Fatty acid synthesis in Lewinella cohaerens DSM 23179
Subsystem of EMBL GEMs Lewinella cohaerens DSM 23179, a genome-scale metabolic model of Lewinella cohaerens DSM 23179. It holds 4 reactions and 2 genes.
The model file names no subsystems; reactions are grouped by the subsystem or pathway that their identifiers have in BiGG, VMH, KEGG or MetaCyc, so a group may be only a fragment of its pathway.

1. Fatty acid biosynthesis (n-C20:0) (FASC200ACP)
   3 H+ + Malonyl-[acyl-carrier protein] + 2 NADPH + Octadecanoyl-ACP (n-C18:0ACP) → Acyl carrier protein + CO2 + H2O + 2 NADP+ + Eicosanoyl-ACP (n-C20:0)  (cytosol)

2. B-ketoacyl synthetase (octadecanoate) (KAS13), EC 2.3.1.41
   Acetyl-CoA + 23 H+ + 8 Malonyl-CoA + 16 NADPH → 8 CO2 + 9 CoA + 7 H2O + 16 NADP+ + Octadecanoate (n-C18:0)  (cytosol)
   Genes: WP_020536307.1 and WP_020537151.1

3. B-ketoacyl synthetase (n-C18:1) (KAS17)
   Acetyl-CoA + 22 H+ + 8 Malonyl-CoA + 15 NADPH → 8 CO2 + 9 CoA + 7 H2O + 15 NADP+ + Octadecenoate (n-C18:1)  (cytosol)
   Genes: WP_020536307.1 and WP_020537151.1

4. B-ketoacyl synthetase (n-C16:1) (KAS7)
   Acetyl-CoA + 19 H+ + 7 Malonyl-CoA + 13 NADPH → 7 CO2 + 8 CoA + 6 H2O + Hexadecenoate (n-C16:1) + 13 NADP+  (cytosol)
   Genes: WP_020536307.1 and WP_020537151.1